# Cell division > cell cycle organisation > cell cycle control > mobile transcription factor (MYB3R1/R4)

Organism: Zea mays
Source: MapMan bin assignment (MapMan store resource 537)

Genes assigned to this bin (2):
- LOC100502241 (Myb-related protein 3R-1)
- LOC103630174 (Putative MYB DNA-binding domain superfamily protein)

Identifier: 13.2.1.8
Parent bin: Cell division > cell cycle organisation > cell cycle control
